L-methionine biosynthesis via salvage pathway in Aurantiacibacter zhengii

Class: Amino-acid biosynthesis. Proteins placed by automatic annotation (unreviewed entries).

Sub-pathway: S-methyl-5-thio-alpha-D-ribose 1-phosphate from S-methyl-5'-thioadenosine (phosphorylase route)
Step 1 of 1: S-methyl-5'-thioadenosine phosphorylase (EC 2.4.2.28). Genes: mtnP (D2V07_06180, A0A418NVA2)
  S-methyl-5'-thioadenosine + phosphate = 5-(methylsulfanyl)-alpha-D-ribose 1-phosphate + adenine [RHEA:11852]
